# Protein biosynthesis > mRNA quality control > Exon Junction complex (EJC) > core components > component Magoh

Organism: Carpinus fangiana
Source: MapMan bin assignment (PLAZA 5.0)

Genes assigned to this bin (1):
- Cfa009863

Identifier: 17.3.1.1.2
Parent bin: Protein biosynthesis > mRNA quality control > Exon Junction complex (EJC) > core components
